Glutathione biosynthesis in Marmota monax

Class: Sulfur metabolism. Proteins placed by automatic annotation (unreviewed entries).

Sub-pathway: glutathione from L-cysteine and L-glutamate
Step 1 of 2: glutamate--cysteine ligase (EC 6.3.2.2). Genes: MONAX_5E028833 (A0A5E4A1A9)
  L-cysteine + L-glutamate + ATP = gamma-L-glutamyl-L-cysteine + ADP + phosphate + H(+) [RHEA:13285]
Step 2 of 2: glutathione synthase (EC 6.3.2.3). Genes: MONAX_5E013934 (A0A5E4C4R6)
  gamma-L-glutamyl-L-cysteine + glycine + ATP = glutathione + ADP + phosphate + H(+) [RHEA:13557]

Not placed at a step:
Other members. Genes: MONAX_5E045720 (A0A5E4CWA1)
